Histidine metabolism - Bradyrhizobium septentrionale
KEGG pathway bsep00340
Organism: Bradyrhizobium septentrionale (Prokaryotes > Bacteria > Alphaproteobacteria > Bradyrhizobium)
Genes are placed on KEGG's reference pathway by orthology. The organism may not use every step.
Class: Metabolism > Amino acid metabolism

Histidine biosynthesis, PRPP => histidine (module M00026, complete in this genome):
1) 5-Phospho-alpha-D-ribose 1-diphosphate <=> 1-(5-Phospho-D-ribosyl)-ATP. 1-(5-Phospho-D-ribosyl)-ATP + Diphosphate <=> ATP + 5-Phospho-alpha-D-ribose 1-diphosphate (R01071, EC 2.4.2.17). Catalysed by ATP phosphoribosyltransferase: hisG (HAP48_0022085); ATP phosphoribosyltransferase regulatory subunit: HAP48_0022090.
2) 1-(5-Phospho-D-ribosyl)-ATP => Phosphoribosyl-AMP. 1-(5-Phospho-D-ribosyl)-ATP + H2O <=> Phosphoribosyl-AMP + Diphosphate (R04035, EC 3.6.1.31). Catalysed by phosphoribosyl-ATP pyrophosphohydrolase: HAP48_0015430, hisE (HAP48_0020380).
3) Phosphoribosyl-AMP => 5-(5-Phospho-D-ribosylaminoformimino)-1-(5-phosphoribosyl)-imidazole-4-carboxamide. Phosphoribosyl-AMP + H2O <=> 5-(5-Phospho-D-ribosylaminoformimino)-1-(5-phosphoribosyl)-imidazole-4-carboxamide (R04037, EC 3.5.4.19). Catalysed by phosphoribosyl-AMP cyclohydrolase: hisI (HAP48_0045160).
4) 5-(5-Phospho-D-ribosylaminoformimino)-1-(5-phosphoribosyl)-imidazole-4-carboxamide <=> N-(5'-Phospho-D-1'-ribulosylformimino)-5-amino-1-(5''-phospho-D-ribosyl)-4-imidazolecarboxamide (R04640, EC 5.3.1.16). Catalysed by phosphoribosylformimino-5-aminoimidazole carboxamide ribotide isomerase: hisA (HAP48_0015420).
5) N-(5'-Phospho-D-1'-ribulosylformimino)-5-amino-1-(5''-phospho-D-ribosyl)-4-imidazolecarboxamide => D-erythro-1-(Imidazol-4-yl)glycerol 3-phosphate. N-(5'-Phospho-D-1'-ribulosylformimino)-5-amino-1-(5''-phospho-D-ribosyl)-4-imidazolecarboxamide + L-Glutamine <=> D-erythro-1-(Imidazol-4-yl)glycerol 3-phosphate + 1-(5'-Phosphoribosyl)-5-amino-4-imidazolecarboxamide + L-Glutamate (R04558, EC 4.3.2.10). Catalysed by imidazole glycerol-phosphate synthase subunit HisF: hisF (HAP48_0015425); imidazole glycerol-phosphate synthase subunit HisH: hisH (HAP48_0015415).
6) D-erythro-1-(Imidazol-4-yl)glycerol 3-phosphate => 3-(Imidazol-4-yl)-2-oxopropyl phosphate. D-erythro-1-(Imidazol-4-yl)glycerol 3-phosphate <=> 3-(Imidazol-4-yl)-2-oxopropyl phosphate + H2O (R03457, EC 4.2.1.19). Catalysed by imidazoleglycerol-phosphate dehydratase: hisB (HAP48_0015405).
7) 3-(Imidazol-4-yl)-2-oxopropyl phosphate <=> L-Histidinol phosphate. L-Histidinol phosphate + 2-Oxoglutarate <=> 3-(Imidazol-4-yl)-2-oxopropyl phosphate + L-Glutamate (R03243, EC 2.6.1.9). Catalysed by histidinol-phosphate aminotransferase: hisC (HAP48_0010035), hisC (HAP48_0025605).
8) L-Histidinol phosphate => L-Histidinol. L-Histidinol phosphate + H2O <=> L-Histidinol + Orthophosphate (R03013, EC 3.1.3.15). Catalysed by histidinol-phosphatase: hisN (HAP48_0021170).
9) L-Histidinol => L-Histidinal. L-Histidinol + NAD+ <=> L-Histidinal + NADH + H+ (R03012, EC 1.1.1.23). Catalysed by histidinol dehydrogenase: hisD (HAP48_0011530).
10) L-Histidinal => L-Histidine. L-Histidinal + H2O + NAD+ <=> L-Histidine + NADH + H+ (R01163, EC 1.1.1.23). Catalysed by histidinol dehydrogenase: hisD.

Histidine degradation, histidine => N-formiminoglutamate => glutamate (module M00045, partly present):
1) L-Histidine => Urocanate. L-Histidine <=> Urocanate + Ammonia (R01168, EC 4.3.1.3). Catalysed by histidine ammonia-lyase: hutH (HAP48_0032555).
2) Urocanate => 4-Imidazolone-5-propanoate. 4-Imidazolone-5-propanoate <=> Urocanate + H2O (R02914, EC 4.2.1.49). Catalysed by urocanate hydratase: HAP48_0032560.
3) 4-Imidazolone-5-propanoate => N-Formimino-L-glutamate. 4-Imidazolone-5-propanoate + H2O <=> N-Formimino-L-glutamate (R02288, EC 3.5.2.7). Catalysed by imidazolonepropionase: hutI (HAP48_0032550).
4) N-Formimino-L-glutamate => N-Formyl-L-glutamate. N-Formimino-L-glutamate + H2O <=> N-Formyl-L-glutamate + Ammonia (R02286, EC 3.5.3.13). Catalysed by formimidoylglutamate deiminase: HAP48_0032545.
5) N-Formyl-L-glutamate => L-Glutamate. Reaction R00525. No gene is listed for this step.

Further reactions:
L-Histidine => Hercynine. L-Histidine + 3 S-Adenosyl-L-methionine + H+ <=> Hercynine + 3 S-Adenosyl-L-homocysteine (R01169, EC 2.1.1.44). Catalysed by L-histidine Nalpha-methyltransferase: egtD (HAP48_0046185).
Imidazole-4-acetaldehyde => Imidazole-4-acetate. Imidazole-4-acetaldehyde + NAD+ + H2O <=> Imidazole-4-acetate + NADH + H+ (R04065, EC 1.2.1.3). Catalysed by aldehyde dehydrogenase (NAD+): HAP48_0021510, HAP48_0029930, HAP48_0030000, HAP48_0033185.
N-Methylhistamine => Methylimidazole acetaldehyde. N-Methylhistamine + H2O + Oxygen <=> Methylimidazole acetaldehyde + Ammonia + Hydrogen peroxide (R04674, EC 1.4.3.4). Catalysed by monoamine oxidase: HAP48_0014705, HAP48_0028610.

Modules complete in this genome:
Histidine biosynthesis, PRPP => histidine (M00026)
